AGORA2 Raoultella planticola ATCC 33531: Methane metabolism
Organism: Raoultella planticola ATCC 33531
3 reactions and 3 genes.

- D-arabino-6-Phospho-hex-3-ulose <=> D-Fructose 6-phosphate in the cytosol. 6-phospho-3-hexuloisomerase (EC 5.3.1.27), encoded by g.242501.CDS.1677 or g.242501.CDS.117.
- hydroxymethylglutathione + NAD+ <=> S-formylglutathionate(1-) + H+ + NADH in the cytosol. formaldehyde dehydrogenase (EC 1.1.1, 1.1.1.284), encoded by g.242501.CDS.3220.
- S-(hydroxymethyl)glutathione(1-) + NADP+ <=> S-formylglutathionate(1-) + H+ + NADPH in the cytosol. S-(hydroxymethyl)glutathione:NADP+ oxidoreductase (EC 1.1.1.284), encoded by g.242501.CDS.3220.